L-arginine biosynthesis in Acinetobacter courvalinii

Class: Amino-acid biosynthesis. Proteins placed by automatic annotation (unreviewed entries).

Sub-pathway: N(2)-acetyl-L-ornithine from L-glutamate
Step 1 of 4: amino-acid N-acetyltransferase (EC 2.3.1.1). Genes: argA (F888_00450, N9Q587)
  L-glutamate + acetyl-CoA = N-acetyl-L-glutamate + CoA + H(+) [RHEA:24292]
Step 1 of 4: amino-acid N-acetyltransferase (EC 2.3.1.1); glutamate N-acetyltransferase (EC 2.3.1.35). Genes: argJ (F888_01202, N9RM20)
  L-glutamate + acetyl-CoA = N-acetyl-L-glutamate + CoA + H(+) [RHEA:24292]
  N(2)-acetyl-L-ornithine + L-glutamate = N-acetyl-L-glutamate + L-ornithine [RHEA:15349]
Step 2 of 4: acetylglutamate kinase (EC 2.7.2.8). Genes: argB (F888_01419, N9NP20)
  N-acetyl-L-glutamate + ATP = N-acetyl-L-glutamyl 5-phosphate + ADP [RHEA:14629]
Step 3 of 4: N-acetyl-gamma-glutamyl-phosphate reductase (EC 1.2.1.38). Genes: argC (F888_02374, N9PUE2)
  N-acetyl-L-glutamate 5-semialdehyde + phosphate + NADP(+) = N-acetyl-L-glutamyl 5-phosphate + NADPH + H(+) [RHEA:21588]
Step 4 of 4: acetylornithine transaminase (EC 2.6.1.11). Genes: argD (F888_02410, N9PUA9), argD (F888_01538, N9PYX4)
  N(2)-acetyl-L-ornithine + 2-oxoglutarate = N-acetyl-L-glutamate 5-semialdehyde + L-glutamate [RHEA:18049]

Sub-pathway: carbamoyl phosphate from bicarbonate
Step 1 of 1: carbamoyl-phosphate synthase (glutamine-hydrolyzing) (EC 6.3.5.5). Genes: carA (F888_03317, N9NS65)
  hydrogencarbonate + L-glutamine + 2 ATP + H2O = carbamoyl phosphate + L-glutamate + 2 ADP + phosphate + 2 H(+) [RHEA:18633]
  L-glutamine + H2O = L-glutamate + NH4(+) [RHEA:15889]
Step 1 of 1: carbamoyl-phosphate synthase (glutamine-hydrolyzing) (EC 6.3.5.5); carbamoyl-phosphate synthase (ammonia) (EC 6.3.4.16). Genes: carB (F888_03318, N9RC63)
  hydrogencarbonate + L-glutamine + 2 ATP + H2O = carbamoyl phosphate + L-glutamate + 2 ADP + phosphate + 2 H(+) [RHEA:18633]
  hydrogencarbonate + NH4(+) + 2 ATP = carbamoyl phosphate + 2 ADP + phosphate + 2 H(+) [RHEA:18029]

Sub-pathway: L-arginine from L-ornithine and carbamoyl phosphate
Step 2 of 3: argininosuccinate synthase (EC 6.3.4.5). Genes: argG (F888_02816, N9PVG9)
  L-citrulline + L-aspartate + ATP = 2-(N(omega)-L-arginino)succinate + AMP + diphosphate + H(+) [RHEA:10932]
Step 3 of 3: argininosuccinate lyase (EC 4.3.2.1). Genes: argH (F888_00236, N9RED5)
  2-(N(omega)-L-arginino)succinate = fumarate + L-arginine [RHEA:24020]
